Isopentenyl diphosphate biosynthesis via DXP pathway in Rhodococcus maanshanensis

Class: Isoprenoid biosynthesis. Proteins placed by automatic annotation (unreviewed entries).

Sub-pathway: isopentenyl diphosphate from 1-deoxy-D-xylulose 5-phosphate
Step 1 of 6: 1-deoxy-D-xylulose-5-phosphate reductoisomerase (EC 1.1.1.267). Genes: dxr (SAMN05444583_101264, A0A1H7FTP9)
  2-C-methyl-D-erythritol 4-phosphate + NADP(+) = 1-deoxy-D-xylulose 5-phosphate + NADPH + H(+) [RHEA:13717]
Step 2 of 6: 2-C-methyl-D-erythritol 4-phosphate cytidylyltransferase (EC 2.7.7.60). Genes: ispD (SAMN05444583_10215, A0A1H7HAP9)
  2-C-methyl-D-erythritol 4-phosphate + CTP + H(+) = 4-CDP-2-C-methyl-D-erythritol + diphosphate [RHEA:13429]
Step 3 of 6: 4-(cytidine 5'-diphospho)-2-C-methyl-D-erythritol kinase (EC 2.7.1.148). Genes: ispE (SAMN05444583_10619, A0A1H7MI45)
  4-CDP-2-C-methyl-D-erythritol + ATP = 4-CDP-2-C-methyl-D-erythritol 2-phosphate + ADP + H(+) [RHEA:18437]
Step 4 of 6: 2-C-methyl-D-erythritol 2,4-cyclodiphosphate synthase (EC 4.6.1.12). Genes: ispF (SAMN05444583_10214, A0A1H7H5S8)
  4-CDP-2-C-methyl-D-erythritol 2-phosphate = 2-C-methyl-D-erythritol 2,4-cyclic diphosphate + CMP [RHEA:23864]
Step 5 of 6: (E)-4-hydroxy-3-methylbut-2-enyl-diphosphate synthase (flavodoxin) (EC 1.17.7.3). Genes: ispG (SAMN05444583_101266, A0A1H7FSA9)
  (2E)-4-hydroxy-3-methylbut-2-enyl diphosphate + oxidized [flavodoxin] + H2O + 2 H(+) = 2-C-methyl-D-erythritol 2,4-cyclic diphosphate + reduced [flavodoxin] [RHEA:43604]
Step 6 of 6: 4-hydroxy-3-methylbut-2-enyl diphosphate reductase (EC 1.17.7.4). Genes: ispH (SAMN05444583_106151, A0A1H7MUD5)
  dimethylallyl diphosphate + 2 oxidized [2Fe-2S]-[ferredoxin] + H2O = (2E)-4-hydroxy-3-methylbut-2-enyl diphosphate + 2 reduced [2Fe-2S]-[ferredoxin] + 2 H(+) [RHEA:24825]
  isopentenyl diphosphate + 2 oxidized [2Fe-2S]-[ferredoxin] + H2O = (2E)-4-hydroxy-3-methylbut-2-enyl diphosphate + 2 reduced [2Fe-2S]-[ferredoxin] + 2 H(+) [RHEA:24488]
